Selenocysteinyl-tRNA(Sec) biosynthesis in Pseudolactococcus laudensis

Class: Aminoacyl-tRNA biosynthesis. Proteins placed by automatic annotation (unreviewed entries).

Sub-pathway: L-seryl-tRNA(Sec) from L-serine and tRNA(Sec)
Step 1 of 1: serine--tRNA ligase (EC 6.1.1.11). Genes: serS (HZR21_04430, A0A7V8N0E5)
  tRNA(Sec) + L-serine + ATP = L-seryl-tRNA(Sec) + AMP + diphosphate + H(+) [RHEA:42580]
  tRNA(Ser) + L-serine + ATP = L-seryl-tRNA(Ser) + AMP + diphosphate + H(+) [RHEA:12292]
